MapMan bin: External stimuli response > gravity > sensing and signalling
Species: Vanilla planifolia
Database: MapMan bin assignment (PLAZA 5.0)
Identifier: 26.3.1
Parent bin: External stimuli response > gravity
Child terms with annotated genes: External stimuli response > gravity > sensing and signalling > ubiquitin protein ligase (SGR9) (1); External stimuli response > gravity > sensing and signalling > signalling protein factor (LAZY) (4); External stimuli response > gravity > sensing and signalling > regulatory protein factor (RLD) (1); External stimuli response > gravity > sensing and signalling > transcription factor (SHR) (4); External stimuli response > gravity > sensing and signalling > ubiquitin protein ligase (WAV3) (1); External stimuli response > gravity > sensing and signalling > signalling protein factor (ARG1) (2)

External stimuli response > gravity > sensing and signalling > ubiquitin protein ligase (SGR9) (1):
- HPP92_013686

External stimuli response > gravity > sensing and signalling > signalling protein factor (LAZY) (4):
- HPP92_026307
- HPP92_004174
- HPP92_005716
- HPP92_009224

External stimuli response > gravity > sensing and signalling > regulatory protein factor (RLD) (1):
- HPP92_000063

External stimuli response > gravity > sensing and signalling > transcription factor (SHR) (4):
HPP92_007873 HPP92_007598 HPP92_023720 HPP92_023656

External stimuli response > gravity > sensing and signalling > ubiquitin protein ligase (WAV3) (1):
HPP92_012692

External stimuli response > gravity > sensing and signalling > signalling protein factor (ARG1) (2):
- HPP92_010840
- HPP92_020147
